Sme2.5_00003.1_g00017.1 targets (part 2 of 2)
Solanum melongena, PlantRegMap

Method: promoter scan with the factor's binding motif, no further support

Genes with the motif in their promoter, continued:
Sme2.5_07086.1_g00002.1, Sme2.5_07090.1_g00003.1, Sme2.5_07092.1_g00002.1, Sme2.5_07107.1_g00001.1, Sme2.5_07113.1_g00003.1, Sme2.5_07134.1_g00002.1, Sme2.5_07139.1_g00002.1, Sme2.5_07192.1_g00003.1, Sme2.5_07195.1_g00002.1, Sme2.5_07205.1_g00001.1, Sme2.5_07214.1_g00001.1, Sme2.5_07223.1_g00001.1, Sme2.5_07226.1_g00001.1, Sme2.5_07237.1_g00004.1, Sme2.5_07238.1_g00005.1, Sme2.5_07254.1_g00003.1, Sme2.5_07300.1_g00003.1, Sme2.5_07322.1_g00003.1, Sme2.5_07342.1_g00001.1, Sme2.5_07366.1_g00003.1, Sme2.5_07368.1_g00001.1, Sme2.5_07378.1_g00003.1, Sme2.5_07396.1_g00004.1, Sme2.5_07398.1_g00001.1, Sme2.5_07411.1_g00002.1,
Sme2.5_07419.1_g00003.1, Sme2.5_07429.1_g00001.1, Sme2.5_07429.1_g00002.1, Sme2.5_07432.1_g00003.1, Sme2.5_07432.1_g00004.1, Sme2.5_07444.1_g00001.1, Sme2.5_07444.1_g00006.1, Sme2.5_07486.1_g00001.1, Sme2.5_07524.1_g00004.1, Sme2.5_07535.1_g00002.1, Sme2.5_07544.1_g00003.1, Sme2.5_07544.1_g00005.1, Sme2.5_07547.1_g00002.1, Sme2.5_07552.1_g00003.1, Sme2.5_07552.1_g00004.1, Sme2.5_07568.1_g00002.1, Sme2.5_07575.1_g00002.1, Sme2.5_07594.1_g00001.1, Sme2.5_07636.1_g00002.1, Sme2.5_07640.1_g00003.1, Sme2.5_07647.1_g00002.1, Sme2.5_07679.1_g00005.1, Sme2.5_07679.1_g00006.1, Sme2.5_07727.1_g00002.1, Sme2.5_07741.1_g00005.1,
Sme2.5_07760.1_g00003.1, Sme2.5_07776.1_g00001.1, Sme2.5_07810.1_g00003.1, Sme2.5_07832.1_g00001.1, Sme2.5_07854.1_g00003.1, Sme2.5_07874.1_g00001.1, Sme2.5_07902.1_g00001.1, Sme2.5_07903.1_g00001.1, Sme2.5_07928.1_g00001.1, Sme2.5_07935.1_g00001.1, Sme2.5_07939.1_g00004.1, Sme2.5_07945.1_g00005.1, Sme2.5_07961.1_g00002.1, Sme2.5_08005.1_g00001.1, Sme2.5_08036.1_g00003.1, Sme2.5_08037.1_g00001.1, Sme2.5_08052.1_g00003.1, Sme2.5_08075.1_g00002.1, Sme2.5_08078.1_g00002.1, Sme2.5_08109.1_g00003.1, Sme2.5_08135.1_g00003.1, Sme2.5_08137.1_g00001.1, Sme2.5_08148.1_g00001.1, Sme2.5_08166.1_g00003.1, Sme2.5_08194.1_g00001.1,
Sme2.5_08196.1_g00004.1, Sme2.5_08202.1_g00002.1, Sme2.5_08229.1_g00003.1, Sme2.5_08237.1_g00001.1, Sme2.5_08239.1_g00003.1, Sme2.5_08253.1_g00003.1, Sme2.5_08272.1_g00001.1, Sme2.5_08329.1_g00005.1, Sme2.5_08368.1_g00004.1, Sme2.5_08379.1_g00002.1, Sme2.5_08393.1_g00002.1, Sme2.5_08409.1_g00001.1, Sme2.5_08420.1_g00001.1, Sme2.5_08437.1_g00003.1, Sme2.5_08468.1_g00002.1, Sme2.5_08470.1_g00002.1, Sme2.5_08487.1_g00001.1, Sme2.5_08493.1_g00001.1, Sme2.5_08519.1_g00004.1, Sme2.5_08519.1_g00005.1, Sme2.5_08537.1_g00002.1, Sme2.5_08545.1_g00003.1, Sme2.5_08563.1_g00002.1, Sme2.5_08564.1_g00001.1, Sme2.5_08587.1_g00002.1,
Sme2.5_08608.1_g00003.1, Sme2.5_08612.1_g00004.1, Sme2.5_08621.1_g00001.1, Sme2.5_08623.1_g00003.1, Sme2.5_08624.1_g00004.1, Sme2.5_08631.1_g00002.1, Sme2.5_08676.1_g00001.1, Sme2.5_08692.1_g00002.1, Sme2.5_08695.1_g00003.1, Sme2.5_08699.1_g00003.1, Sme2.5_08711.1_g00001.1, Sme2.5_08713.1_g00005.1, Sme2.5_08730.1_g00002.1, Sme2.5_08730.1_g00003.1, Sme2.5_08745.1_g00002.1, Sme2.5_08759.1_g00005.1, Sme2.5_08762.1_g00002.1, Sme2.5_08773.1_g00004.1, Sme2.5_08774.1_g00002.1, Sme2.5_08780.1_g00003.1, Sme2.5_08798.1_g00004.1, Sme2.5_08798.1_g00005.1, Sme2.5_08835.1_g00001.1, Sme2.5_08842.1_g00001.1, Sme2.5_08845.1_g00003.1,
Sme2.5_08885.1_g00001.1, Sme2.5_08889.1_g00001.1, Sme2.5_08889.1_g00002.1, Sme2.5_08909.1_g00001.1, Sme2.5_08967.1_g00004.1, Sme2.5_08969.1_g00002.1, Sme2.5_08987.1_g00002.1, Sme2.5_09012.1_g00005.1, Sme2.5_09042.1_g00001.1, Sme2.5_09065.1_g00001.1, Sme2.5_09102.1_g00005.1, Sme2.5_09162.1_g00001.1, Sme2.5_09177.1_g00003.1, Sme2.5_09193.1_g00001.1, Sme2.5_09228.1_g00002.1, Sme2.5_09232.1_g00001.1, Sme2.5_09241.1_g00001.1, Sme2.5_09253.1_g00002.1, Sme2.5_09253.1_g00003.1, Sme2.5_09262.1_g00001.1, Sme2.5_09262.1_g00002.1, Sme2.5_09268.1_g00003.1, Sme2.5_09315.1_g00002.1, Sme2.5_09323.1_g00004.1, Sme2.5_09344.1_g00003.1,
Sme2.5_09372.1_g00002.1, Sme2.5_09397.1_g00001.1, Sme2.5_09407.1_g00001.1, Sme2.5_09429.1_g00001.1, Sme2.5_09436.1_g00003.1, Sme2.5_09436.1_g00004.1, Sme2.5_09439.1_g00001.1, Sme2.5_09444.1_g00001.1, Sme2.5_09457.1_g00001.1, Sme2.5_09458.1_g00002.1, Sme2.5_09475.1_g00004.1, Sme2.5_09490.1_g00002.1, Sme2.5_09519.1_g00001.1, Sme2.5_09524.1_g00002.1, Sme2.5_09572.1_g00002.1, Sme2.5_09587.1_g00002.1, Sme2.5_09592.1_g00001.1, Sme2.5_09620.1_g00001.1, Sme2.5_09641.1_g00002.1, Sme2.5_09677.1_g00004.1, Sme2.5_09697.1_g00002.1, Sme2.5_09698.1_g00002.1, Sme2.5_09709.1_g00001.1, Sme2.5_09709.1_g00003.1, Sme2.5_09718.1_g00001.1,
Sme2.5_09741.1_g00003.1, Sme2.5_09770.1_g00003.1, Sme2.5_09771.1_g00004.1, Sme2.5_09808.1_g00001.1, Sme2.5_09808.1_g00002.1, Sme2.5_09815.1_g00001.1, Sme2.5_09844.1_g00001.1, Sme2.5_09845.1_g00004.1, Sme2.5_09845.1_g00005.1, Sme2.5_09872.1_g00002.1, Sme2.5_09886.1_g00003.1, Sme2.5_09901.1_g00002.1, Sme2.5_09913.1_g00003.1, Sme2.5_09915.1_g00003.1, Sme2.5_09926.1_g00001.1, Sme2.5_10008.1_g00001.1, Sme2.5_10017.1_g00001.1, Sme2.5_10025.1_g00004.1, Sme2.5_10025.1_g00005.1, Sme2.5_10074.1_g00001.1, Sme2.5_10074.1_g00002.1, Sme2.5_10105.1_g00003.1, Sme2.5_10111.1_g00002.1, Sme2.5_10111.1_g00003.1, Sme2.5_10127.1_g00001.1,
Sme2.5_10127.1_g00002.1, Sme2.5_10131.1_g00001.1, Sme2.5_10137.1_g00002.1, Sme2.5_10145.1_g00001.1, Sme2.5_10145.1_g00002.1, Sme2.5_10145.1_g00005.1, Sme2.5_10155.1_g00003.1, Sme2.5_10155.1_g00004.1, Sme2.5_10188.1_g00002.1, Sme2.5_10194.1_g00002.1, Sme2.5_10230.1_g00002.1, Sme2.5_10233.1_g00002.1, Sme2.5_10242.1_g00004.1, Sme2.5_10242.1_g00005.1, Sme2.5_10257.1_g00003.1, Sme2.5_10275.1_g00001.1, Sme2.5_10281.1_g00001.1, Sme2.5_10312.1_g00001.1, Sme2.5_10314.1_g00002.1, Sme2.5_10320.1_g00005.1, Sme2.5_10332.1_g00003.1, Sme2.5_10353.1_g00002.1, Sme2.5_10355.1_g00001.1, Sme2.5_10370.1_g00001.1, Sme2.5_10391.1_g00001.1,
Sme2.5_10391.1_g00002.1, Sme2.5_10418.1_g00003.1, Sme2.5_10472.1_g00001.1, Sme2.5_10495.1_g00004.1, Sme2.5_10502.1_g00001.1, Sme2.5_10511.1_g00002.1, Sme2.5_10521.1_g00001.1, Sme2.5_10525.1_g00003.1, Sme2.5_10525.1_g00004.1, Sme2.5_10528.1_g00002.1, Sme2.5_10530.1_g00001.1, Sme2.5_10570.1_g00001.1, Sme2.5_10583.1_g00001.1, Sme2.5_10630.1_g00001.1, Sme2.5_10638.1_g00001.1, Sme2.5_10641.1_g00001.1, Sme2.5_10653.1_g00001.1, Sme2.5_10672.1_g00002.1, Sme2.5_10682.1_g00001.1, Sme2.5_10695.1_g00001.1, Sme2.5_10697.1_g00002.1, Sme2.5_10699.1_g00003.1, Sme2.5_10705.1_g00001.1, Sme2.5_10711.1_g00001.1, Sme2.5_10732.1_g00001.1,
Sme2.5_10749.1_g00002.1, Sme2.5_10768.1_g00001.1, Sme2.5_10796.1_g00001.1, Sme2.5_10810.1_g00001.1, Sme2.5_10819.1_g00001.1, Sme2.5_10826.1_g00003.1, Sme2.5_10829.1_g00003.1, Sme2.5_10848.1_g00002.1, Sme2.5_10850.1_g00001.1, Sme2.5_10854.1_g00003.1, Sme2.5_10857.1_g00003.1, Sme2.5_10863.1_g00002.1, Sme2.5_10899.1_g00003.1, Sme2.5_10903.1_g00003.1, Sme2.5_10903.1_g00004.1, Sme2.5_10903.1_g00005.1, Sme2.5_10988.1_g00001.1, Sme2.5_10988.1_g00002.1, Sme2.5_11013.1_g00004.1, Sme2.5_11022.1_g00003.1, Sme2.5_11047.1_g00001.1, Sme2.5_11049.1_g00001.1, Sme2.5_11092.1_g00001.1, Sme2.5_11113.1_g00001.1, Sme2.5_11117.1_g00001.1,
Sme2.5_11125.1_g00002.1, Sme2.5_11137.1_g00001.1, Sme2.5_11138.1_g00001.1, Sme2.5_11152.1_g00003.1, Sme2.5_11159.1_g00001.1, Sme2.5_11159.1_g00002.1, Sme2.5_11167.1_g00001.1, Sme2.5_11177.1_g00002.1, Sme2.5_11202.1_g00001.1, Sme2.5_11227.1_g00002.1, Sme2.5_11228.1_g00002.1, Sme2.5_11236.1_g00001.1, Sme2.5_11240.1_g00002.1, Sme2.5_11254.1_g00001.1, Sme2.5_11257.1_g00003.1, Sme2.5_11258.1_g00003.1, Sme2.5_11260.1_g00002.1, Sme2.5_11260.1_g00003.1, Sme2.5_11260.1_g00004.1, Sme2.5_11262.1_g00002.1, Sme2.5_11263.1_g00001.1, Sme2.5_11266.1_g00001.1, Sme2.5_11294.1_g00001.1, Sme2.5_11294.1_g00002.1, Sme2.5_11315.1_g00002.1,
Sme2.5_11341.1_g00004.1, Sme2.5_11389.1_g00006.1, Sme2.5_11392.1_g00003.1, Sme2.5_11423.1_g00001.1, Sme2.5_11428.1_g00002.1, Sme2.5_11438.1_g00001.1, Sme2.5_11456.1_g00002.1, Sme2.5_11508.1_g00001.1, Sme2.5_11511.1_g00002.1, Sme2.5_11562.1_g00003.1, Sme2.5_11610.1_g00001.1, Sme2.5_11640.1_g00002.1, Sme2.5_11657.1_g00001.1, Sme2.5_11755.1_g00003.1, Sme2.5_11798.1_g00001.1, Sme2.5_11801.1_g00001.1, Sme2.5_11801.1_g00002.1, Sme2.5_11875.1_g00002.1, Sme2.5_11889.1_g00001.1, Sme2.5_11897.1_g00001.1, Sme2.5_11926.1_g00001.1, Sme2.5_11971.1_g00001.1, Sme2.5_11985.1_g00002.1, Sme2.5_12012.1_g00001.1, Sme2.5_12014.1_g00001.1,
Sme2.5_12029.1_g00001.1, Sme2.5_12063.1_g00001.1, Sme2.5_12063.1_g00002.1, Sme2.5_12066.1_g00003.1, Sme2.5_12078.1_g00001.1, Sme2.5_12082.1_g00001.1, Sme2.5_12082.1_g00003.1, Sme2.5_12092.1_g00002.1, Sme2.5_12099.1_g00001.1, Sme2.5_12100.1_g00001.1, Sme2.5_12103.1_g00001.1, Sme2.5_12103.1_g00002.1, Sme2.5_12114.1_g00002.1, Sme2.5_12114.1_g00003.1, Sme2.5_12119.1_g00001.1, Sme2.5_12140.1_g00001.1, Sme2.5_12140.1_g00002.1, Sme2.5_12140.1_g00005.1, Sme2.5_12142.1_g00001.1, Sme2.5_12156.1_g00001.1, Sme2.5_12156.1_g00002.1, Sme2.5_12178.1_g00001.1, Sme2.5_12181.1_g00002.1, Sme2.5_12194.1_g00001.1, Sme2.5_12197.1_g00002.1,
Sme2.5_12205.1_g00002.1, Sme2.5_12214.1_g00001.1, Sme2.5_12218.1_g00002.1, Sme2.5_12223.1_g00002.1, Sme2.5_12241.1_g00001.1, Sme2.5_12267.1_g00005.1, Sme2.5_12275.1_g00001.1, Sme2.5_12351.1_g00001.1, Sme2.5_12374.1_g00001.1, Sme2.5_12377.1_g00001.1, Sme2.5_12382.1_g00003.1, Sme2.5_12384.1_g00002.1, Sme2.5_12384.1_g00003.1, Sme2.5_12384.1_g00004.1, Sme2.5_12391.1_g00002.1, Sme2.5_12394.1_g00001.1, Sme2.5_12400.1_g00002.1, Sme2.5_12410.1_g00001.1, Sme2.5_12437.1_g00003.1, Sme2.5_12446.1_g00001.1, Sme2.5_12453.1_g00003.1, Sme2.5_12465.1_g00003.1, Sme2.5_12466.1_g00001.1, Sme2.5_12469.1_g00001.1, Sme2.5_12478.1_g00001.1,
Sme2.5_12478.1_g00002.1, Sme2.5_12506.1_g00001.1, Sme2.5_12514.1_g00002.1, Sme2.5_12519.1_g00001.1, Sme2.5_12539.1_g00002.1, Sme2.5_12572.1_g00001.1, Sme2.5_12599.1_g00002.1, Sme2.5_12604.1_g00003.1, Sme2.5_12624.1_g00002.1, Sme2.5_12624.1_g00003.1, Sme2.5_12660.1_g00001.1, Sme2.5_12667.1_g00002.1, Sme2.5_12667.1_g00003.1, Sme2.5_12674.1_g00001.1, Sme2.5_12683.1_g00001.1, Sme2.5_12687.1_g00001.1, Sme2.5_12694.1_g00001.1, Sme2.5_12701.1_g00003.1, Sme2.5_12705.1_g00001.1, Sme2.5_12711.1_g00003.1, Sme2.5_12711.1_g00004.1, Sme2.5_12723.1_g00001.1, Sme2.5_12724.1_g00002.1, Sme2.5_12771.1_g00001.1, Sme2.5_12787.1_g00001.1,
Sme2.5_12788.1_g00003.1, Sme2.5_12826.1_g00002.1, Sme2.5_12852.1_g00001.1, Sme2.5_12857.1_g00002.1, Sme2.5_12876.1_g00001.1, Sme2.5_12910.1_g00001.1, Sme2.5_12918.1_g00001.1, Sme2.5_12924.1_g00002.1, Sme2.5_12926.1_g00002.1, Sme2.5_12961.1_g00002.1, Sme2.5_12974.1_g00001.1, Sme2.5_12979.1_g00001.1, Sme2.5_12995.1_g00002.1, Sme2.5_12995.1_g00003.1, Sme2.5_13031.1_g00001.1, Sme2.5_13066.1_g00002.1, Sme2.5_13085.1_g00001.1, Sme2.5_13185.1_g00003.1, Sme2.5_13188.1_g00001.1, Sme2.5_13196.1_g00003.1, Sme2.5_13252.1_g00003.1, Sme2.5_13267.1_g00003.1, Sme2.5_13294.1_g00001.1, Sme2.5_13305.1_g00001.1, Sme2.5_13315.1_g00001.1,
Sme2.5_13328.1_g00001.1, Sme2.5_13336.1_g00001.1, Sme2.5_13361.1_g00002.1, Sme2.5_13369.1_g00002.1, Sme2.5_13371.1_g00001.1, Sme2.5_13374.1_g00005.1, Sme2.5_13387.1_g00001.1, Sme2.5_13388.1_g00001.1, Sme2.5_13393.1_g00001.1, Sme2.5_13410.1_g00001.1, Sme2.5_13418.1_g00002.1, Sme2.5_13421.1_g00001.1, Sme2.5_13473.1_g00001.1, Sme2.5_13478.1_g00001.1, Sme2.5_13542.1_g00001.1, Sme2.5_13552.1_g00002.1, Sme2.5_13572.1_g00002.1, Sme2.5_13580.1_g00001.1, Sme2.5_13587.1_g00003.1, Sme2.5_13589.1_g00001.1, Sme2.5_13651.1_g00002.1, Sme2.5_13653.1_g00002.1, Sme2.5_13683.1_g00002.1, Sme2.5_13685.1_g00002.1, Sme2.5_13690.1_g00001.1,
Sme2.5_13722.1_g00001.1, Sme2.5_13733.1_g00001.1, Sme2.5_13751.1_g00002.1, Sme2.5_13780.1_g00001.1, Sme2.5_13839.1_g00002.1, Sme2.5_13844.1_g00001.1, Sme2.5_13847.1_g00002.1, Sme2.5_13858.1_g00001.1, Sme2.5_13865.1_g00004.1, Sme2.5_13874.1_g00003.1, Sme2.5_13874.1_g00004.1, Sme2.5_13913.1_g00003.1, Sme2.5_13924.1_g00001.1, Sme2.5_13933.1_g00001.1, Sme2.5_13937.1_g00001.1, Sme2.5_13942.1_g00001.1, Sme2.5_13946.1_g00002.1, Sme2.5_13948.1_g00002.1, Sme2.5_13961.1_g00001.1, Sme2.5_13979.1_g00001.1, Sme2.5_14014.1_g00002.1, Sme2.5_14017.1_g00001.1, Sme2.5_14017.1_g00002.1, Sme2.5_14032.1_g00001.1, Sme2.5_14064.1_g00001.1,
Sme2.5_14065.1_g00002.1, Sme2.5_14070.1_g00001.1, Sme2.5_14125.1_g00002.1, Sme2.5_14140.1_g00001.1, Sme2.5_14145.1_g00001.1, Sme2.5_14153.1_g00001.1, Sme2.5_14165.1_g00001.1, Sme2.5_14175.1_g00001.1, Sme2.5_14179.1_g00001.1, Sme2.5_14186.1_g00001.1, Sme2.5_14188.1_g00002.1, Sme2.5_14255.1_g00001.1, Sme2.5_14265.1_g00001.1, Sme2.5_14280.1_g00001.1, Sme2.5_14316.1_g00003.1, Sme2.5_14358.1_g00001.1, Sme2.5_14362.1_g00001.1, Sme2.5_14362.1_g00002.1, Sme2.5_14380.1_g00001.1, Sme2.5_14469.1_g00001.1, Sme2.5_14533.1_g00002.1, Sme2.5_14599.1_g00001.1, Sme2.5_14672.1_g00002.1, Sme2.5_14677.1_g00001.1, Sme2.5_14677.1_g00002.1,
Sme2.5_14678.1_g00003.1, Sme2.5_14688.1_g00001.1, Sme2.5_14691.1_g00004.1, Sme2.5_14717.1_g00001.1, Sme2.5_14717.1_g00002.1, Sme2.5_14779.1_g00001.1, Sme2.5_14799.1_g00001.1, Sme2.5_14804.1_g00006.1, Sme2.5_14818.1_g00002.1, Sme2.5_14838.1_g00001.1, Sme2.5_14866.1_g00002.1, Sme2.5_14896.1_g00001.1, Sme2.5_14906.1_g00002.1, Sme2.5_14910.1_g00001.1, Sme2.5_14911.1_g00001.1, Sme2.5_14913.1_g00001.1, Sme2.5_14923.1_g00001.1, Sme2.5_14935.1_g00002.1, Sme2.5_14936.1_g00001.1, Sme2.5_14937.1_g00001.1, Sme2.5_14959.1_g00001.1, Sme2.5_15004.1_g00002.1, Sme2.5_15020.1_g00001.1, Sme2.5_15024.1_g00001.1, Sme2.5_15058.1_g00002.1,
Sme2.5_15065.1_g00001.1, Sme2.5_15199.1_g00001.1, Sme2.5_15204.1_g00003.1, Sme2.5_15217.1_g00001.1, Sme2.5_15300.1_g00001.1, Sme2.5_15318.1_g00001.1, Sme2.5_15335.1_g00002.1, Sme2.5_15389.1_g00001.1, Sme2.5_15391.1_g00001.1, Sme2.5_15402.1_g00001.1, Sme2.5_15409.1_g00002.1, Sme2.5_15425.1_g00002.1, Sme2.5_15521.1_g00001.1, Sme2.5_15526.1_g00001.1, Sme2.5_15584.1_g00001.1, Sme2.5_15594.1_g00001.1, Sme2.5_15594.1_g00002.1, Sme2.5_15617.1_g00001.1, Sme2.5_15624.1_g00001.1, Sme2.5_15642.1_g00001.1, Sme2.5_15753.1_g00001.1, Sme2.5_15788.1_g00002.1, Sme2.5_15803.1_g00001.1, Sme2.5_15810.1_g00001.1, Sme2.5_15810.1_g00002.1,
Sme2.5_15810.1_g00003.1, Sme2.5_15823.1_g00002.1, Sme2.5_15874.1_g00001.1, Sme2.5_15885.1_g00001.1, Sme2.5_15885.1_g00002.1, Sme2.5_15887.1_g00001.1, Sme2.5_15936.1_g00001.1, Sme2.5_15995.1_g00001.1, Sme2.5_16051.1_g00001.1, Sme2.5_16053.1_g00001.1, Sme2.5_16112.1_g00001.1, Sme2.5_16115.1_g00001.1, Sme2.5_16121.1_g00002.1, Sme2.5_16150.1_g00003.1, Sme2.5_16171.1_g00001.1, Sme2.5_16207.1_g00004.1, Sme2.5_16210.1_g00001.1, Sme2.5_16210.1_g00002.1, Sme2.5_16267.1_g00001.1, Sme2.5_16313.1_g00001.1, Sme2.5_16333.1_g00001.1, Sme2.5_16471.1_g00002.1, Sme2.5_16482.1_g00001.1, Sme2.5_16500.1_g00001.1, Sme2.5_16525.1_g00003.1,
Sme2.5_16529.1_g00001.1, Sme2.5_16554.1_g00001.1, Sme2.5_16566.1_g00001.1, Sme2.5_16708.1_g00001.1, Sme2.5_16715.1_g00001.1, Sme2.5_16716.1_g00001.1, Sme2.5_16721.1_g00001.1, Sme2.5_16737.1_g00001.1, Sme2.5_16786.1_g00001.1, Sme2.5_16790.1_g00002.1, Sme2.5_16790.1_g00003.1, Sme2.5_16804.1_g00001.1, Sme2.5_16816.1_g00001.1, Sme2.5_16859.1_g00002.1, Sme2.5_16867.1_g00001.1, Sme2.5_16886.1_g00002.1, Sme2.5_16906.1_g00001.1, Sme2.5_16949.1_g00003.1, Sme2.5_17021.1_g00001.1, Sme2.5_17026.1_g00001.1, Sme2.5_17039.1_g00001.1, Sme2.5_17101.1_g00001.1, Sme2.5_17108.1_g00001.1, Sme2.5_17120.1_g00002.1, Sme2.5_17132.1_g00001.1,
Sme2.5_17136.1_g00001.1, Sme2.5_17142.1_g00001.1, Sme2.5_17165.1_g00001.1, Sme2.5_17207.1_g00001.1, Sme2.5_17226.1_g00001.1, Sme2.5_17256.1_g00001.1, Sme2.5_17297.1_g00001.1, Sme2.5_17320.1_g00001.1, Sme2.5_17327.1_g00001.1, Sme2.5_17350.1_g00002.1, Sme2.5_17383.1_g00001.1, Sme2.5_17454.1_g00001.1, Sme2.5_17455.1_g00001.1, Sme2.5_17460.1_g00001.1, Sme2.5_17466.1_g00001.1, Sme2.5_17479.1_g00001.1, Sme2.5_17486.1_g00002.1, Sme2.5_17526.1_g00002.1, Sme2.5_17538.1_g00001.1, Sme2.5_17550.1_g00001.1, Sme2.5_17576.1_g00001.1, Sme2.5_17682.1_g00001.1, Sme2.5_17686.1_g00001.1, Sme2.5_17726.1_g00001.1, Sme2.5_17737.1_g00001.1,
Sme2.5_17749.1_g00001.1, Sme2.5_17805.1_g00001.1, Sme2.5_17862.1_g00001.1, Sme2.5_17948.1_g00001.1, Sme2.5_17965.1_g00001.1, Sme2.5_17988.1_g00001.1, Sme2.5_17996.1_g00001.1, Sme2.5_18009.1_g00002.1, Sme2.5_18071.1_g00001.1, Sme2.5_18122.1_g00001.1, Sme2.5_18130.1_g00001.1, Sme2.5_18147.1_g00001.1, Sme2.5_18167.1_g00001.1, Sme2.5_18251.1_g00004.1, Sme2.5_18259.1_g00001.1, Sme2.5_18296.1_g00001.1, Sme2.5_18306.1_g00001.1, Sme2.5_18331.1_g00002.1, Sme2.5_18338.1_g00004.1, Sme2.5_18365.1_g00001.1, Sme2.5_18444.1_g00001.1, Sme2.5_18459.1_g00001.1, Sme2.5_18492.1_g00001.1, Sme2.5_18497.1_g00001.1, Sme2.5_18506.1_g00001.1,
Sme2.5_18543.1_g00001.1, Sme2.5_18545.1_g00001.1, Sme2.5_18549.1_g00001.1, Sme2.5_18556.1_g00001.1, Sme2.5_18588.1_g00002.1, Sme2.5_18596.1_g00001.1, Sme2.5_18603.1_g00001.1, Sme2.5_18623.1_g00001.1, Sme2.5_18626.1_g00001.1, Sme2.5_18645.1_g00001.1, Sme2.5_18653.1_g00001.1, Sme2.5_18661.1_g00001.1, Sme2.5_18690.1_g00001.1, Sme2.5_18691.1_g00001.1, Sme2.5_18691.1_g00002.1, Sme2.5_18734.1_g00001.1, Sme2.5_18746.1_g00001.1, Sme2.5_18754.1_g00001.1, Sme2.5_18777.1_g00001.1, Sme2.5_18792.1_g00001.1, Sme2.5_18797.1_g00001.1, Sme2.5_18815.1_g00001.1, Sme2.5_18858.1_g00001.1, Sme2.5_18859.1_g00001.1, Sme2.5_18900.1_g00001.1,
Sme2.5_18902.1_g00001.1, Sme2.5_18914.1_g00003.1, Sme2.5_18942.1_g00001.1, Sme2.5_18952.1_g00001.1, Sme2.5_18973.1_g00001.1, Sme2.5_19006.1_g00001.1, Sme2.5_19020.1_g00001.1, Sme2.5_19091.1_g00001.1, Sme2.5_19147.1_g00002.1, Sme2.5_19173.1_g00002.1, Sme2.5_19187.1_g00001.1, Sme2.5_19218.1_g00001.1, Sme2.5_19224.1_g00001.1, Sme2.5_19227.1_g00001.1, Sme2.5_19257.1_g00002.1, Sme2.5_19276.1_g00001.1, Sme2.5_19291.1_g00001.1, Sme2.5_19381.1_g00001.1, Sme2.5_19395.1_g00001.1, Sme2.5_19440.1_g00001.1, Sme2.5_19442.1_g00001.1, Sme2.5_19452.1_g00001.1, Sme2.5_19503.1_g00001.1, Sme2.5_19618.1_g00001.1, Sme2.5_19730.1_g00002.1,
Sme2.5_19758.1_g00001.1, Sme2.5_19779.1_g00001.1, Sme2.5_19784.1_g00001.1, Sme2.5_19813.1_g00001.1, Sme2.5_19816.1_g00001.1, Sme2.5_19864.1_g00001.1, Sme2.5_19877.1_g00001.1, Sme2.5_19890.1_g00001.1, Sme2.5_19926.1_g00001.1, Sme2.5_19998.1_g00001.1, Sme2.5_20066.1_g00001.1, Sme2.5_20132.1_g00001.1, Sme2.5_20146.1_g00001.1, Sme2.5_20157.1_g00001.1, Sme2.5_20252.1_g00001.1, Sme2.5_20255.1_g00001.1, Sme2.5_20275.1_g00001.1, Sme2.5_20281.1_g00001.1, Sme2.5_20290.1_g00001.1, Sme2.5_20343.1_g00001.1, Sme2.5_20345.1_g00001.1, Sme2.5_20411.1_g00002.1, Sme2.5_20421.1_g00001.1, Sme2.5_20485.1_g00001.1, Sme2.5_20494.1_g00001.1,
Sme2.5_20520.1_g00001.1, Sme2.5_20530.1_g00001.1, Sme2.5_20681.1_g00001.1, Sme2.5_20702.1_g00001.1, Sme2.5_20703.1_g00001.1, Sme2.5_20742.1_g00001.1, Sme2.5_20814.1_g00001.1, Sme2.5_20837.1_g00001.1, Sme2.5_20838.1_g00001.1, Sme2.5_20845.1_g00002.1, Sme2.5_20866.1_g00001.1, Sme2.5_20888.1_g00001.1, Sme2.5_20888.1_g00002.1, Sme2.5_20928.1_g00002.1, Sme2.5_20963.1_g00001.1, Sme2.5_21035.1_g00001.1, Sme2.5_21119.1_g00001.1, Sme2.5_21197.1_g00001.1, Sme2.5_21232.1_g00001.1, Sme2.5_21282.1_g00001.1, Sme2.5_21311.1_g00002.1, Sme2.5_21314.1_g00001.1, Sme2.5_21378.1_g00001.1, Sme2.5_21442.1_g00001.1, Sme2.5_21454.1_g00002.1,
Sme2.5_21508.1_g00001.1, Sme2.5_21573.1_g00001.1, Sme2.5_21578.1_g00001.1, Sme2.5_21624.1_g00001.1, Sme2.5_21634.1_g00001.1, Sme2.5_21758.1_g00002.1, Sme2.5_21801.1_g00001.1, Sme2.5_21857.1_g00001.1, Sme2.5_21863.1_g00001.1, Sme2.5_21899.1_g00001.1, Sme2.5_21918.1_g00001.1, Sme2.5_21921.1_g00001.1, Sme2.5_22012.1_g00001.1, Sme2.5_22100.1_g00001.1, Sme2.5_22126.1_g00001.1, Sme2.5_22137.1_g00002.1, Sme2.5_22208.1_g00001.1, Sme2.5_22246.1_g00001.1, Sme2.5_22434.1_g00001.1, Sme2.5_22474.1_g00001.1, Sme2.5_22789.1_g00001.1, Sme2.5_22823.1_g00001.1, Sme2.5_22898.1_g00001.1, Sme2.5_22967.1_g00001.1, Sme2.5_22982.1_g00001.1,
Sme2.5_23008.1_g00001.1, Sme2.5_23068.1_g00001.1, Sme2.5_23094.1_g00001.1, Sme2.5_23095.1_g00001.1, Sme2.5_23121.1_g00001.1, Sme2.5_23149.1_g00001.1, Sme2.5_23183.1_g00001.1, Sme2.5_23310.1_g00001.1, Sme2.5_23385.1_g00001.1, Sme2.5_23420.1_g00001.1, Sme2.5_23429.1_g00001.1, Sme2.5_23444.1_g00001.1, Sme2.5_23458.1_g00001.1, Sme2.5_23458.1_g00002.1, Sme2.5_23548.1_g00001.1, Sme2.5_23641.1_g00001.1, Sme2.5_23658.1_g00002.1, Sme2.5_23664.1_g00001.1, Sme2.5_23669.1_g00001.1, Sme2.5_23751.1_g00002.1, Sme2.5_23768.1_g00001.1, Sme2.5_23958.1_g00001.1, Sme2.5_23981.1_g00001.1, Sme2.5_24021.1_g00001.1, Sme2.5_24057.1_g00001.1,
Sme2.5_24115.1_g00001.1, Sme2.5_24129.1_g00001.1, Sme2.5_24138.1_g00001.1, Sme2.5_24172.1_g00001.1, Sme2.5_24237.1_g00001.1, Sme2.5_24238.1_g00001.1, Sme2.5_24273.1_g00001.1, Sme2.5_24274.1_g00001.1, Sme2.5_24285.1_g00001.1, Sme2.5_24335.1_g00001.1, Sme2.5_24335.1_g00002.1, Sme2.5_24360.1_g00001.1, Sme2.5_24387.1_g00001.1, Sme2.5_24495.1_g00001.1, Sme2.5_24538.1_g00001.1, Sme2.5_24538.1_g00003.1, Sme2.5_24548.1_g00001.1, Sme2.5_24550.1_g00001.1, Sme2.5_24566.1_g00001.1, Sme2.5_24648.1_g00001.1, Sme2.5_24692.1_g00001.1, Sme2.5_24708.1_g00001.1, Sme2.5_24744.1_g00001.1, Sme2.5_24751.1_g00001.1, Sme2.5_24799.1_g00001.1,
Sme2.5_24804.1_g00001.1, Sme2.5_24839.1_g00001.1, Sme2.5_24840.1_g00001.1, Sme2.5_24862.1_g00001.1, Sme2.5_24866.1_g00001.1, Sme2.5_24871.1_g00001.1, Sme2.5_25043.1_g00001.1, Sme2.5_25153.1_g00002.1, Sme2.5_25181.1_g00001.1, Sme2.5_25325.1_g00001.1, Sme2.5_25403.1_g00001.1, Sme2.5_25535.1_g00001.1, Sme2.5_25640.1_g00001.1, Sme2.5_25660.1_g00001.1, Sme2.5_25728.1_g00002.1, Sme2.5_25863.1_g00001.1, Sme2.5_25901.1_g00001.1, Sme2.5_25924.1_g00001.1, Sme2.5_25958.1_g00001.1, Sme2.5_25994.1_g00001.1, Sme2.5_26369.1_g00001.1, Sme2.5_26392.1_g00001.1, Sme2.5_26507.1_g00001.1, Sme2.5_26660.1_g00001.1, Sme2.5_27142.1_g00001.1,
Sme2.5_27154.1_g00001.1, Sme2.5_27297.1_g00001.1, Sme2.5_27312.1_g00001.1, Sme2.5_27516.1_g00001.1, Sme2.5_27528.1_g00001.1, Sme2.5_27647.1_g00001.1, Sme2.5_27685.1_g00001.1, Sme2.5_27717.1_g00001.1, Sme2.5_27719.1_g00001.1, Sme2.5_27782.1_g00001.1, Sme2.5_27875.1_g00001.1, Sme2.5_27942.1_g00001.1, Sme2.5_28064.1_g00001.1, Sme2.5_28152.1_g00001.1, Sme2.5_28195.1_g00001.1, Sme2.5_28435.1_g00002.1, Sme2.5_28561.1_g00001.1, Sme2.5_28603.1_g00001.1, Sme2.5_28698.1_g00001.1, Sme2.5_28736.1_g00001.1, Sme2.5_28742.1_g00001.1, Sme2.5_28925.1_g00001.1, Sme2.5_29053.1_g00001.1, Sme2.5_29053.1_g00002.1, Sme2.5_29180.1_g00001.1,
Sme2.5_29451.1_g00001.1, Sme2.5_29478.1_g00001.1, Sme2.5_29600.1_g00001.1, Sme2.5_29739.1_g00001.1, Sme2.5_29770.1_g00001.1, Sme2.5_29957.1_g00001.1, Sme2.5_30222.1_g00001.1, Sme2.5_30543.1_g00001.1, Sme2.5_31321.1_g00001.1, Sme2.5_31389.1_g00001.1, Sme2.5_31696.1_g00001.1, Sme2.5_32029.1_g00001.1, Sme2.5_33504.1_g00001.1
